Organism: Caenorhabditis nigoni. Proteins placed by automatic annotation (unreviewed entries).

Sub-pathway: AMP from IMP
Step 1 of 2: adenylosuccinate synthase (EC 6.3.4.4). Genes: Cni-adss-1 (B9Z55_016961, A0A2G5T7M8)
  IMP + L-aspartate + GTP = N(6)-(1,2-dicarboxyethyl)-AMP + GDP + phosphate + 2 H(+) [RHEA:15753]

Pathway: AMP biosynthesis via de novo pathway (purine metabolism) in Caenorhabditis nigoni.
